Pathway: Homologous recombination - Myxococcus landrumensis
KEGG pathway mlan03440
Organism: Myxococcus landrumensis (Prokaryotes > Bacteria > Myxococcota > Myxococcus)
Projected from a reference pathway through KEGG orthologs, so not all of it need apply to this organism.
Only part of this genome's gene assignments is listed here.
Class: Genetic Information Processing > Replication and repair

Genes
  pnp (JY572_14875): polyribonucleotide nucleotidyltransferase [K00962; EC 2.7.7.8]
  ruvC (JY572_39945): crossover junction endodeoxyribonuclease RuvC [K01159; EC 3.1.21.10]
  dnaG (JY572_38865): DNA primase [K02316; EC 2.7.7.101]
  polA (JY572_08740): DNA polymerase I [K02335; EC 2.7.7.7]
  dnaE (JY572_34760): DNA polymerase III subunit alpha [K02337; EC 2.7.7.7]
  holB (JY572_10335): DNA polymerase III subunit delta' [K02341; EC 2.7.7.7]
  dnaX (JY572_15605): DNA polymerase III subunit gamma/tau [K02343; EC 2.7.7.7]
  ruvB (JY572_39965): holliday junction DNA helicase RuvB [K03551; EC 5.6.2.4]
  recO (JY572_08910): DNA repair protein RecO (recombination protein O) [K03584]
  recN (JY572_37380): DNA repair protein RecN (Recombination protein N) [K03631]
  recG (JY572_04110): ATP-dependent DNA helicase RecG [K03655; EC 5.6.2.4]
  JY572_18185: UvrD-helicase domain-containing protein [K03657; EC 5.6.2.4]
  priA (JY572_19115): primosomal protein N' (replication factor Y) (superfamily II helicase) [K04066; EC 5.6.2.4]
  recJ (JY572_00910): single-stranded-DNA-specific exonuclease [K07462; EC 3.1.-.-]
